Organism: Trinickia violacea. Proteins placed by automatic annotation (unreviewed entries).

Sub-pathway: acetoacetate and fumarate from L-phenylalanine
Step 1 of 6: phenylalanine 4-monooxygenase (EC 1.14.16.1). Genes: FAZ95_21680 (A0A4P8IZY7)
  (6R)-L-erythro-5,6,7,8-tetrahydrobiopterin + L-phenylalanine + O2 = (4aS,6R)-4a-hydroxy-L-erythro-5,6,7,8-tetrahydrobiopterin + L-tyrosine [RHEA:20273]
Step 4 of 6: homogentisate 1,2-dioxygenase (EC 1.13.11.5). Genes: hmgA (FAZ95_18170, A0A4P8IU67)
  homogentisate + O2 = 4-maleylacetoacetate + H(+) [RHEA:15449]

Not placed at a step:
Other members. Genes: fahA (FAZ95_18165, A0A4P8IPN2)

Pathway: L-phenylalanine degradation (amino-acid degradation) in Trinickia violacea.
